NAD biosynthesis in Pluralibacter gergoviae FB2

Genome GCF_000757785.1 (Gammaproteobacteria); 9 of 9 orthologous groups present.

- NadB, Aspartate oxidase (COG0029; EC 1.4.3.16): LG71_RS10455 (WP_043082487.1, 539 aa)
- NadA, Quinolinate synthase (COG0379; EC 2.5.1.72): LG71_RS20685 (WP_043085118.1, 347 aa)
- NadC, Nicotinate-nucleotide pyrophosphorylase (COG0157; EC 2.4.2.19): LG71_RS24005 (WP_043085982.1, 297 aa)
- PncB, Nicotinate phosphoribosyltransferase (COG1488; EC 6.3.4.21): LG71_RS02725 (WP_043081154.1, 496 aa), LG71_RS19435 (WP_043086678.1, 400 aa)
- NadD, Nicotinate mononucleotide adenylyltransferase (COG1057; EC 2.7.7.18): LG71_RS21235 (WP_043085250.1, 217 aa)
- NadE, NAD+ synthase (COG0171; EC 6.3.1.5): LG71_RS18005 (WP_043084386.1, 275 aa)
- NadR, Nicotinamide mononucleotide adenylyltransferase (COG1056; EC 2.7.7.1): LG71_RS24495 (WP_043086114.1, 410 aa)
- PncC, Nicotinamide mononucleotide deamidase (COG1546; EC 3.5.1.42): LG71_RS09605 (WP_043082324.1, 165 aa)
- NadR3, Ribosylnicotinamide kinase (COG3172; EC 2.7.1.22): LG71_RS24495 (WP_043086114.1, 410 aa)
